A KEGG organism pathway
Organism: Zootermopsis nevadensis (dampwood termite) (Eukaryotes > Animals > Insects > other Insecta)
The steps and any description are KEGG's general ones. This genome's genes are matched to them by orthology.

Reaction sequence 1
(1) Choline => Choline phosphate. ATP + Choline <=> ADP + Choline phosphate (R01021, EC 2.7.1.32). Catalysed by choline/ethanolamine kinase: 110834324.
(2) Choline phosphate => CDP-choline. CTP + Choline phosphate <=> Diphosphate + CDP-choline (R01890, EC 2.7.7.15). Catalysed by choline-phosphate cytidylyltransferase: 110828338.
(3) CDP-choline => Phosphatidylcholine. CDP-choline + 1,2-Diacyl-sn-glycerol <=> CMP + Phosphatidylcholine (R01321, EC 2.7.8.2). Catalysed by choline/ethanolamine phosphotransferase: bbc (110826593).

Reaction sequence 2
(1) Ethanolamine => Ethanolamine phosphate. ATP + Ethanolamine <=> ADP + Ethanolamine phosphate (R01468, EC 2.7.1.82). Catalysed by ethanolamine kinase: eas (110840327); choline/ethanolamine kinase: 110834324.
(2) Ethanolamine phosphate => CDP-ethanolamine. CTP + Ethanolamine phosphate <=> Diphosphate + CDP-ethanolamine (R02038, EC 2.7.7.14). Catalysed by ethanolamine-phosphate cytidylyltransferase: Pect (110836033).
(3) CDP-ethanolamine => Phosphatidylethanolamine. CDP-ethanolamine + 1,2-Diacyl-sn-glycerol <=> CMP + Phosphatidylethanolamine (R02057, EC 2.7.8.1). Catalysed by ethanolaminephosphotransferase: 110829165; choline/ethanolamine phosphotransferase: bbc.

Reaction sequence 3 (genes listed for only part of it)
(1) Phosphatidate => CDP-diacylglycerol. CTP + Phosphatidate <=> Diphosphate + CDP-diacylglycerol (R01799, EC 2.7.7.41). Catalysed by phosphatidate cytidylyltransferase: Cds (110837309).
(2) CDP-diacylglycerol => Phosphatidylserine. Reaction R01800. No gene is listed for this step.
(3) Phosphatidylserine => Phosphatidylethanolamine. Phosphatidylserine <=> Phosphatidylethanolamine + CO2 (R02055, EC 4.1.1.65). Catalysed by phosphatidylserine decarboxylase: Pisd (110833735).

Further reactions
- Acetylcholine => Choline. Acetylcholine + H2O <=> Choline + Acetate (R01026, EC 3.1.1.7). Catalysed by acetylcholinesterase: 110827877, 110839448, 110831950.
- Phosphatidylcholine => Phosphatidate. Phosphatidylcholine + H2O <=> Phosphatidate + Choline (R01310, EC 3.1.4.4). Catalysed by phospholipase D1/2: Pld (110835596); phospholipase D3/4: 110837575.
- Phosphatidate => 1,2-Diacyl-sn-glycerol. Phosphatidate + H2O <=> 1,2-Diacyl-sn-glycerol + Orthophosphate (R02239, EC 3.1.3.4). Catalysed by phospholipid phosphatase: wun (110839064), 110831444; phosphatidate phosphatase LPIN: Lpin (110832662); diacylglycerol diphosphate phosphatase / phosphatidate phosphatase: 110839352.
- 1,2-Diacyl-sn-glycerol => Phosphatidate. ATP + 1,2-Diacyl-sn-glycerol <=> ADP + Phosphatidate (R02240, EC 2.7.1.107). Catalysed by diacylglycerol kinase (ATP): 110828800, Dgk (110831589), rdgA (110833877), 110829550, Dgkepsilon (110837638).
- Phosphatidylcholine => 1-Acyl-sn-glycero-3-phosphocholine. Phosphatidylcholine + H2O <=> 1-Acyl-sn-glycero-3-phosphocholine + Fatty acid (R01315, EC 3.1.1.4). Catalysed by secretory phospholipase A2: 110840654, 110841215, GXIVsPLA2 (110827796), 110840118, 110828521, 110828522, 110828524.
- 1-Acyl-sn-glycero-3-phosphocholine => Phosphatidylcholine. Acyl-CoA + 1-Acyl-sn-glycero-3-phosphocholine <=> CoA + Phosphatidylcholine (R01318, EC 2.3.1.23). Catalysed by lysophosphatidylcholine acyltransferase / lyso-PAF acetyltransferase: LPCAT (110838403); lysophospholipid acyltransferase 5: nes (110839949).
- 1-Acyl-sn-glycero-3-phosphocholine => sn-Glycero-3-phosphocholine. 1-Acyl-sn-glycero-3-phosphocholine + H2O <=> sn-Glycero-3-phosphocholine + Fatty acid (R02746, EC 3.1.1.5). Catalysed by lysophospholipase III: 110828871; lysophospholipid hydrolase: sws (110836820).
- sn-Glycero-3-phosphocholine => sn-Glycerol 3-phosphate + Choline. sn-Glycero-3-phosphocholine + H2O <=> Choline + sn-Glycerol 3-phosphate (R01030, EC 3.1.4.2). Catalysed by glycerophosphocholine phosphodiesterase GPCPD1: 110832935.
- sn-Glycerol 3-phosphate <=> Glycerone phosphate. sn-Glycerol 3-phosphate + NAD+ <=> Glycerone phosphate + NADH + H+ (R00842, EC 1.1.1.8). Catalysed by glycerol-3-phosphate dehydrogenase (NAD+): Gpdh1 (110834796).
- Glycerone phosphate => Acylglycerone phosphate. Acyl-CoA + Glycerone phosphate <=> CoA + Acylglycerone phosphate (R01013, EC 2.3.1.42). Catalysed by glyceronephosphate O-acyltransferase: Gnpat (110836717).
- 1-Acyl-sn-glycerol 3-phosphate => Phosphatidate. Phosphatidate + CoA <=> 1-Acyl-sn-glycerol 3-phosphate + Acyl-CoA (R02241, EC 2.3.1.51). Catalysed by lysophosphatidate acyltransferase: 110832209, 110834333; lysocardiolipin and lysophospholipid acyltransferase: 110840416; lysophospholipid acyltransferase 1/2: oys (110834216); lysophosphatidic acid acyltransferase / lysophosphatidylinositol acyltransferase: 110836726.
- sn-Glycerol 3-phosphate <=> Glycerone phosphate. sn-Glycerol 3-phosphate + FAD <=> Glycerone phosphate + FADH2 (R00848, EC 1.1.5.3). Catalysed by glycerol-3-phosphate dehydrogenase: Gpo1 (110828147).
- sn-Glycerol 3-phosphate => 1-Acyl-sn-glycerol 3-phosphate. sn-Glycerol 3-phosphate + Acyl-CoA <=> 1-Acyl-sn-glycerol 3-phosphate + CoA (R00851, EC 2.3.1.15). Catalysed by glycerol-3-phosphate O-acyltransferase 1/2: mino (110827289); glycerol-3-phosphate O-acyltransferase 3/4: Gpat4 (110835635).
- Phosphatidylcholine => Phosphatidylserine. Phosphatidylcholine + L-Serine <=> Phosphatidylserine + Choline (R07377). Catalysed by phosphatidylserine synthase 1: Pss (110830903).
- 2-Acyl-sn-glycero-3-phosphocholine => sn-Glycero-3-phosphocholine. 2-Acyl-sn-glycero-3-phosphocholine + H2O <=> sn-Glycero-3-phosphocholine + Fatty acid (R02747, EC 3.1.1.5). Catalysed by lysophospholipase II: Apt1 (110837344); lysophospholipid hydrolase: sws.
- Phosphatidylethanolamine => Phosphatidate. Phosphatidylethanolamine + H2O <=> Ethanolamine + Phosphatidate (R02051, EC 3.1.4.4). Catalysed by phospholipase D1/2: Pld; phospholipase D3/4: 110837575.
- Ethanolamine phosphate => Acetaldehyde. Ethanolamine phosphate + H2O <=> Acetaldehyde + Ammonia + Orthophosphate (R00748, EC 4.2.3.2). Catalysed by ethanolamine-phosphate phospho-lyase: 110838756.
- Phosphatidylethanolamine => 1-Acyl-sn-glycero-3-phosphoethanolamine. Phosphatidylethanolamine + H2O <=> 1-Acyl-sn-glycero-3-phosphoethanolamine + Fatty acid (R02053, EC 3.1.1.4). Catalysed by secretory phospholipase A2: 110840654, 110841215, GXIVsPLA2, 110840118, 110828521, 110828522, 110828524.
- 1-Acyl-sn-glycero-3-phosphoethanolamine => sn-Glycero-3-phosphoethanolamine. 1-Acyl-sn-glycero-3-phosphoethanolamine + H2O <=> Fatty acid + sn-Glycero-3-phosphoethanolamine (R03416, EC 3.1.1.5). Catalysed by lysophospholipid hydrolase: sws.
- sn-Glycero-3-phosphoethanolamine => Ethanolamine + sn-Glycerol 3-phosphate. sn-Glycero-3-phosphoethanolamine + H2O <=> Ethanolamine + sn-Glycerol 3-phosphate (R01470, EC 3.1.4.2). Catalysed by glycerophosphocholine phosphodiesterase GPCPD1: 110832935.
- 1-Acyl-sn-glycero-3-phosphoethanolamine => Phosphatidylethanolamine. Phosphatidylethanolamine + CoA <=> 1-Acyl-sn-glycero-3-phosphoethanolamine + Acyl-CoA (R04480, EC 2.3.1.23). Catalysed by lysophospholipid acyltransferase 5: nes; lysophospholipid acyltransferase 1/2: oys.
- 2-Acyl-sn-glycero-3-phosphoethanolamine => sn-Glycero-3-phosphoethanolamine. 2-Acyl-sn-glycero-3-phosphoethanolamine + H2O <=> Fatty acid + sn-Glycero-3-phosphoethanolamine (R03417, EC 3.1.1.5). Catalysed by lysophospholipase II: Apt1; lysophospholipid hydrolase: sws.
- Phosphatidylethanolamine => Phosphatidylserine. Phosphatidylethanolamine + L-Serine <=> Phosphatidylserine + Ethanolamine (R07376, EC 2.7.8.29). Catalysed by phosphatidylserine synthase 2: 110839981.
- CDP-diacylglycerol => Phosphatidylglycerophosphate. CDP-diacylglycerol + sn-Glycerol 3-phosphate <=> CMP + Phosphatidylglycerophosphate (R01801, EC 2.7.8.5). Catalysed by CDP-diacylglycerol---glycerol-3-phosphate 3-phosphatidyltransferase: PGS1 (110827480).
- CDP-diacylglycerol + Phosphatidylglycerol => Cardiolipin. Phosphatidylglycerol + CDP-diacylglycerol <=> Cardiolipin + CMP (R02030, EC 2.7.8.41). Catalysed by cardiolipin synthase (CMP-forming): CLS (110837859).
- Monolysocardiolipin => Cardiolipin. Acyl-CoA + Monolysocardiolipin <=> CoA + Cardiolipin (R09037, EC 2.3.1.-). Catalysed by monolysocardiolipin acyltransferase: Taz (110835767); lysocardiolipin and lysophospholipid acyltransferase: 110840416.
- CDP-diacylglycerol => 1-Phosphatidyl-D-myo-inositol. CDP-diacylglycerol + myo-Inositol <=> CMP + 1-Phosphatidyl-D-myo-inositol (R01802, EC 2.7.8.11). Catalysed by CDP-diacylglycerol--inositol 3-phosphatidyltransferase: Pis (110836583).
- 1-Acylglycerophosphoinositol => 1-Phosphatidyl-D-myo-inositol. Acyl-CoA + 1-Acylglycerophosphoinositol <=> CoA + 1-Phosphatidyl-D-myo-inositol (R09034, EC 2.3.1.-). Catalysed by lysocardiolipin and lysophospholipid acyltransferase: 110840416; lysophospholipid acyltransferase 7: frj (110838265); lysophosphatidic acid acyltransferase / lysophosphatidylinositol acyltransferase: 110836726.
- 1-Acyl-sn-glycero-3-phosphoserine => Phosphatidylserine. Acyl-CoA + 1-Acyl-sn-glycero-3-phosphoserine <=> CoA + Phosphatidylserine (R09035, EC 2.3.1.-). Catalysed by lysophospholipid acyltransferase 5: nes; lysophospholipid acyltransferase 1/2: oys.
- 1-Acyl-sn-glycero-3-phosphoglycerol => Phosphatidylglycerol. Acyl-CoA + 1-Acyl-sn-glycero-3-phosphoglycerol <=> CoA + Phosphatidylglycerol (R09036, EC 2.3.1.-). Catalysed by lysophosphatidylcholine acyltransferase / lyso-PAF acetyltransferase: LPCAT; lysocardiolipin and lysophospholipid acyltransferase: 110840416; lysophosphatidylglycerol acyltransferase 1: 110828083.

The pathway described above: Glycerophospholipid metabolism - Zootermopsis nevadensis (dampwood termite)
KEGG pathway zne00564
Class: Metabolism > Lipid metabolism

Modules complete in this genome
- Phosphatidylcholine (PC) biosynthesis, choline => PC (M00090)
- Phosphatidylethanolamine (PE) biosynthesis, ethanolamine => PE (M00092)
